Phosphatidylethanolamine biosynthesis in Klebsiella michiganensis KCTC 1686

Class: Phospholipid metabolism. Proteins placed by automatic annotation (unreviewed entries).

Sub-pathway: phosphatidylethanolamine from CDP-diacylglycerol
Step 2 of 2: phosphatidylserine decarboxylase (EC 4.1.1.65). Genes: psd (KOX_08795, A0A0H3HAX3)
  a 1,2-diacyl-sn-glycero-3-phospho-L-serine + H(+) = a 1,2-diacyl-sn-glycero-3-phosphoethanolamine + CO2 [RHEA:20828]
